Carbohydrate metabolism

Organism: Triticum timopheevii subsp. timopheevii
Source: Plant Reactome R-TTI-2883407; GO: carbohydrate metabolic process (GO:0005975)

Inferred computationally, by protein orthology, from the curated rice pathway; names of forms and residue numbers follow that pathway's proteins.

Part of: Metabolism and regulation
Contains the pathways:
- CMP-KDO biosynthesis II (from D-arabinose 5-phosphate)
- Cytosolic glycolysis
- Plastid glycolysis
- Calvin cycle
- Dolichyl-diphosphooligosaccharide biosynthesis
- Stachyose biosynthesis
- Cellulose biosynthesis
- Starch biosynthesis
- Sucrose biosynthesis
- GDP-D-rhamnose biosynthesis
- GDP-L-fucose biosynthesis I (from GDP-D-mannose)
- GDP-mannose metabolism
- Peptidoglycan biosynthesis I
- UDP-D-glucuronate biosynthesis (from myo-inositol)
- UDP-D-xylose biosynthesis
- UDP-L-arabinose biosynthesis and transport
- UDP-D-apiose biosynthesis
- Fructan biosynthesis
- Galactose degradation II
- Glycerol degradation I
- Mannose degradation
- Trehalose biosynthesis I
- Trehalose degradation II
- Xylan biosynthesis
- Xyloglucan biosynthesis
- Xylogalacturonan biosynthesis
- Xylose degradation

Genes (sub-pathways included) (368): Tritim_EIv0.3_0010790, Tritim_EIv0.3_0014650, Tritim_EIv0.3_0015810, Tritim_EIv0.3_0023230, Tritim_EIv0.3_0026700, Tritim_EIv0.3_0033410, Tritim_EIv0.3_0036890, Tritim_EIv0.3_0044790, Tritim_EIv0.3_0047680, Tritim_EIv0.3_0049920, Tritim_EIv0.3_0050250, Tritim_EIv0.3_0055360, Tritim_EIv0.3_0058480, Tritim_EIv0.3_0070320, Tritim_EIv0.3_0076500, Tritim_EIv0.3_0079180, Tritim_EIv0.3_0087190, Tritim_EIv0.3_0087780, Tritim_EIv0.3_0094330, Tritim_EIv0.3_0106340, Tritim_EIv0.3_0107760, Tritim_EIv0.3_0107790, Tritim_EIv0.3_0109550, Tritim_EIv0.3_0112660, Tritim_EIv0.3_0119660, Tritim_EIv0.3_0122240, Tritim_EIv0.3_0129310, Tritim_EIv0.3_0131570, Tritim_EIv0.3_0134360, Tritim_EIv0.3_0134710, Tritim_EIv0.3_0139500, Tritim_EIv0.3_0141210, Tritim_EIv0.3_0154740, Tritim_EIv0.3_0160760, Tritim_EIv0.3_0163520, Tritim_EIv0.3_0173520, Tritim_EIv0.3_0174030, Tritim_EIv0.3_0180630, Tritim_EIv0.3_0189430, Tritim_EIv0.3_0195650, Tritim_EIv0.3_0201940, Tritim_EIv0.3_0201960, Tritim_EIv0.3_0201970, Tritim_EIv0.3_0201980, Tritim_EIv0.3_0201990, Tritim_EIv0.3_0202000, Tritim_EIv0.3_0202010, Tritim_EIv0.3_0202480, Tritim_EIv0.3_0203500, Tritim_EIv0.3_0206730, Tritim_EIv0.3_0208040, Tritim_EIv0.3_0208900, Tritim_EIv0.3_0211600, Tritim_EIv0.3_0212930, Tritim_EIv0.3_0213710, Tritim_EIv0.3_0217090, Tritim_EIv0.3_0221850, Tritim_EIv0.3_0223290, Tritim_EIv0.3_0233160, Tritim_EIv0.3_0238570, Tritim_EIv0.3_0250420, Tritim_EIv0.3_0250480, Tritim_EIv0.3_0259080, Tritim_EIv0.3_0261710, Tritim_EIv0.3_0271510, Tritim_EIv0.3_0273710, Tritim_EIv0.3_0277650, Tritim_EIv0.3_0288200, Tritim_EIv0.3_0289560, Tritim_EIv0.3_0291890, Tritim_EIv0.3_0295240, Tritim_EIv0.3_0298490, Tritim_EIv0.3_0308730, Tritim_EIv0.3_0318280, Tritim_EIv0.3_0325970, Tritim_EIv0.3_0333340, Tritim_EIv0.3_0333350, Tritim_EIv0.3_0333380, Tritim_EIv0.3_0333390, Tritim_EIv0.3_0333400, Tritim_EIv0.3_0333410, Tritim_EIv0.3_0333420, Tritim_EIv0.3_0334110, Tritim_EIv0.3_0335360, Tritim_EIv0.3_0340280, Tritim_EIv0.3_0342720, Tritim_EIv0.3_0344040, Tritim_EIv0.3_0347250, Tritim_EIv0.3_0348860, Tritim_EIv0.3_0349420, Tritim_EIv0.3_0353620, Tritim_EIv0.3_0358330, Tritim_EIv0.3_0359900, Tritim_EIv0.3_0370240, Tritim_EIv0.3_0383440, Tritim_EIv0.3_0383460, Tritim_EIv0.3_0391340, Tritim_EIv0.3_0393670, Tritim_EIv0.3_0400580, Tritim_EIv0.3_0403440, Tritim_EIv0.3_0405610, Tritim_EIv0.3_0410140, Tritim_EIv0.3_0421100, Tritim_EIv0.3_0422790, Tritim_EIv0.3_0425880, Tritim_EIv0.3_0429750, Tritim_EIv0.3_0434040, Tritim_EIv0.3_0446930, Tritim_EIv0.3_0458500, Tritim_EIv0.3_0459070, Tritim_EIv0.3_0461130, Tritim_EIv0.3_0463790, Tritim_EIv0.3_0472580, Tritim_EIv0.3_0473000, Tritim_EIv0.3_0477470, Tritim_EIv0.3_0481870, Tritim_EIv0.3_0521770, Tritim_EIv0.3_0528530, Tritim_EIv0.3_0532420, Tritim_EIv0.3_0535090, Tritim_EIv0.3_0535860, Tritim_EIv0.3_0539580, Tritim_EIv0.3_0539620, Tritim_EIv0.3_0546170, Tritim_EIv0.3_0546180, Tritim_EIv0.3_0553830, Tritim_EIv0.3_0557460, Tritim_EIv0.3_0558380, Tritim_EIv0.3_0559980, Tritim_EIv0.3_0563040, Tritim_EIv0.3_0576280, Tritim_EIv0.3_0576610, Tritim_EIv0.3_0582320, Tritim_EIv0.3_0587750, Tritim_EIv0.3_0609250, Tritim_EIv0.3_0624400, Tritim_EIv0.3_0631050, Tritim_EIv0.3_0636670, Tritim_EIv0.3_0637780, Tritim_EIv0.3_0638430, Tritim_EIv0.3_0642210, Tritim_EIv0.3_0642230, Tritim_EIv0.3_0649740, Tritim_EIv0.3_0664460, Tritim_EIv0.3_0667030, Tritim_EIv0.3_0678040, Tritim_EIv0.3_0693440, Tritim_EIv0.3_0693920, Tritim_EIv0.3_0699190, Tritim_EIv0.3_0708370, Tritim_EIv0.3_0716280, Tritim_EIv0.3_0726270, Tritim_EIv0.3_0728090, Tritim_EIv0.3_0733650, Tritim_EIv0.3_0733720, Tritim_EIv0.3_0737860, Tritim_EIv0.3_0737900, Tritim_EIv0.3_0739110, Tritim_EIv0.3_0741390, Tritim_EIv0.3_0744130, Tritim_EIv0.3_0744180, Tritim_EIv0.3_0752690, Tritim_EIv0.3_0753400, Tritim_EIv0.3_0755100, Tritim_EIv0.3_0756450, Tritim_EIv0.3_0759850, Tritim_EIv0.3_0760160, Tritim_EIv0.3_0772930, Tritim_EIv0.3_0774330, Tritim_EIv0.3_0775830, Tritim_EIv0.3_0783300, Tritim_EIv0.3_0784500, Tritim_EIv0.3_0784510, Tritim_EIv0.3_0784520, Tritim_EIv0.3_0796960, Tritim_EIv0.3_0799040, Tritim_EIv0.3_0809310, Tritim_EIv0.3_0820520, Tritim_EIv0.3_0831850, Tritim_EIv0.3_0832550, Tritim_EIv0.3_0838210, Tritim_EIv0.3_0844570, Tritim_EIv0.3_0853380, Tritim_EIv0.3_0860870, Tritim_EIv0.3_0868470, Tritim_EIv0.3_0868480, Tritim_EIv0.3_0872650, Tritim_EIv0.3_0872670, Tritim_EIv0.3_0873950, Tritim_EIv0.3_0876140, Tritim_EIv0.3_0879340, Tritim_EIv0.3_0879490, Tritim_EIv0.3_0889620, Tritim_EIv0.3_0890470, Tritim_EIv0.3_0893430, Tritim_EIv0.3_0895120, Tritim_EIv0.3_0897490, Tritim_EIv0.3_0912500, Tritim_EIv0.3_0914670, Tritim_EIv0.3_0922050, Tritim_EIv0.3_0934670, Tritim_EIv0.3_0946600, Tritim_EIv0.3_0948310, Tritim_EIv0.3_0953880, Tritim_EIv0.3_0953910, Tritim_EIv0.3_0956460, Tritim_EIv0.3_0957320, Tritim_EIv0.3_0961720, Tritim_EIv0.3_0965850, Tritim_EIv0.3_0968920, Tritim_EIv0.3_0970350, Tritim_EIv0.3_0970560, Tritim_EIv0.3_0976830, Tritim_EIv0.3_0977410, Tritim_EIv0.3_0978290, Tritim_EIv0.3_0983340, Tritim_EIv0.3_0985140, Tritim_EIv0.3_0991450, Tritim_EIv0.3_0994760, Tritim_EIv0.3_1000100, Tritim_EIv0.3_1004080, Tritim_EIv0.3_1012510, Tritim_EIv0.3_1014930, Tritim_EIv0.3_1019030, Tritim_EIv0.3_1020440, Tritim_EIv0.3_1031340, Tritim_EIv0.3_1033380, Tritim_EIv0.3_1043620, Tritim_EIv0.3_1057930, Tritim_EIv0.3_1066840, Tritim_EIv0.3_1069620, Tritim_EIv0.3_1069890, Tritim_EIv0.3_1076090, Tritim_EIv0.3_1076160, Tritim_EIv0.3_1078620, Tritim_EIv0.3_1079570, Tritim_EIv0.3_1083330, Tritim_EIv0.3_1087380, Tritim_EIv0.3_1090550, Tritim_EIv0.3_1091820, Tritim_EIv0.3_1092260, Tritim_EIv0.3_1099460, Tritim_EIv0.3_1100620, Tritim_EIv0.3_1102060, Tritim_EIv0.3_1106170, Tritim_EIv0.3_1107030, Tritim_EIv0.3_1109220, Tritim_EIv0.3_1116450, Tritim_EIv0.3_1119940, Tritim_EIv0.3_1125750, Tritim_EIv0.3_1130060, Tritim_EIv0.3_1141260, Tritim_EIv0.3_1144110, Tritim_EIv0.3_1149950, Tritim_EIv0.3_1175150, Tritim_EIv0.3_1179840, Tritim_EIv0.3_1182380, Tritim_EIv0.3_1191870, Tritim_EIv0.3_1198830, Tritim_EIv0.3_1204090, Tritim_EIv0.3_1222640, Tritim_EIv0.3_1226470, Tritim_EIv0.3_1230080, Tritim_EIv0.3_1232380, Tritim_EIv0.3_1232480, Tritim_EIv0.3_1238830, Tritim_EIv0.3_1239430, Tritim_EIv0.3_1253480, Tritim_EIv0.3_1262170, Tritim_EIv0.3_1262180, Tritim_EIv0.3_1262200, Tritim_EIv0.3_1262230, Tritim_EIv0.3_1266310, Tritim_EIv0.3_1277010, Tritim_EIv0.3_1279190, Tritim_EIv0.3_1281230, Tritim_EIv0.3_1291050, Tritim_EIv0.3_1298660, Tritim_EIv0.3_1299850, Tritim_EIv0.3_1299880, Tritim_EIv0.3_1302220, Tritim_EIv0.3_1307450, Tritim_EIv0.3_1314240, Tritim_EIv0.3_1330960, Tritim_EIv0.3_1334610, Tritim_EIv0.3_1338380, Tritim_EIv0.3_1341240, Tritim_EIv0.3_1341330, Tritim_EIv0.3_1348800, Tritim_EIv0.3_1349100, Tritim_EIv0.3_1367080, Tritim_EIv0.3_1375660, Tritim_EIv0.3_1377240, Tritim_EIv0.3_1377940, Tritim_EIv0.3_1383920, Tritim_EIv0.3_1384240, Tritim_EIv0.3_1386010, Tritim_EIv0.3_1386060, Tritim_EIv0.3_1394930, Tritim_EIv0.3_1395860, Tritim_EIv0.3_1395920, Tritim_EIv0.3_1397490, Tritim_EIv0.3_1402100, Tritim_EIv0.3_1403670, Tritim_EIv0.3_1406090, Tritim_EIv0.3_1406100, Tritim_EIv0.3_1406130, Tritim_EIv0.3_1406140, Tritim_EIv0.3_1409340, Tritim_EIv0.3_1413120, Tritim_EIv0.3_1422450, Tritim_EIv0.3_1432580, Tritim_EIv0.3_1432610, Tritim_EIv0.3_1439760, Tritim_EIv0.3_1440140, Tritim_EIv0.3_1445230, Tritim_EIv0.3_1445320, Tritim_EIv0.3_1446170, Tritim_EIv0.3_1450030, Tritim_EIv0.3_1454460, Tritim_EIv0.3_1461970, Tritim_EIv0.3_1468820, Tritim_EIv0.3_1474190, Tritim_EIv0.3_1476480, Tritim_EIv0.3_1481430, Tritim_EIv0.3_1492080, Tritim_EIv0.3_1492090, Tritim_EIv0.3_1492110, Tritim_EIv0.3_1494470, Tritim_EIv0.3_1500180, Tritim_EIv0.3_1505220, Tritim_EIv0.3_1507480, Tritim_EIv0.3_1516330, Tritim_EIv0.3_1516760, Tritim_EIv0.3_1518980, Tritim_EIv0.3_1519080, Tritim_EIv0.3_1522990, Tritim_EIv0.3_1529960, Tritim_EIv0.3_1531080, Tritim_EIv0.3_1533660, Tritim_EIv0.3_1538210, Tritim_EIv0.3_1540450, Tritim_EIv0.3_1543460, Tritim_EIv0.3_1543470, Tritim_EIv0.3_1543480, Tritim_EIv0.3_1543490, Tritim_EIv0.3_1548040, Tritim_EIv0.3_1552060, Tritim_EIv0.3_1560740, Tritim_EIv0.3_1570070, Tritim_EIv0.3_1570090, Tritim_EIv0.3_1577420, Tritim_EIv0.3_1577910, Tritim_EIv0.3_1584760, Tritim_EIv0.3_1585640, Tritim_EIv0.3_1585760, Tritim_EIv0.3_1590840, Tritim_EIv0.3_1593230, Tritim_EIv0.3_1600320, Tritim_EIv0.3_1607470, Tritim_EIv0.3_1613960, Tritim_EIv0.3_1616560, Tritim_EIv0.3_1616590, Tritim_EIv0.3_1621870, Tritim_EIv0.3_1636080, Tritim_EIv0.3_1636090, Tritim_EIv0.3_1636100, Tritim_EIv0.3_1641240